Lipids in Rhodococcus coprophilus NBRC 100603
Subsystem of EMBL GEMs Rhodococcus coprophilus NBRC 100603, a genome-scale metabolic model of Rhodococcus coprophilus NBRC 100603. It holds 5 reactions and 5 genes.
The model file names no subsystems; reactions are grouped by the subsystem or pathway that their identifiers have in BiGG, VMH, KEGG or MetaCyc, so a group may be only a fragment of its pathway.

- Acetyl-CoA + Decanoyl CoA <-> 3-Oxododecanoyl-CoA + CoA in the cytosol. Acetyl CoA C acyltransferase  decanoyl CoA (EC 2.3.1.16), encoded by WP_072702338.1.
- Acetyl-CoA + Dodecanoyl CoA n C120CoA <-> 3-Oxotetradecanoyl-CoA + CoA in the cytosol. Acetyl CoA C acyltransferase  dodecanoyl CoA, encoded by WP_072702338.1.
- O2 + 2 2-Methylbutanoyl-CoA -> 2 H2O + 2 Trans-2-Methylbut-2-enoyl-CoA in the cytosol. Acyl CoA dehydrogenase  2 methylbutnoyl CoA (EC 1.3.99.2), encoded by WP_072700854.1 or WP_072702988.1.
- NAD+ + Decanoyl CoA <-> Trans-Dec-2-enoyl-CoA + H+ + NADH in the cytosol. Acyl CoA dehydrogenase  decanoyl CoA (EC 1.1.1, 1.3.99.3), encoded by WP_072699582.1 or WP_072700507.1.
- NAD+ + Dodecanoyl CoA n C120CoA <-> H+ + NADH + Trans Dodec 2 enoyl CoA in the cytosol. Acyl CoA dehydrogenase  dodecanoyl CoA, encoded by WP_072699582.1 or WP_072700507.1.